# Carbon fixation in photosynthetic organisms - Azospira inquinata
KEGG pathway aiq00710
Organism: Azospira inquinata (Prokaryotes > Bacteria > Betaproteobacteria > Azospira)
Genes are placed on KEGG's reference pathway by orthology. The organism may not use every step.
Only part of this genome's gene assignments is listed here.
Class: Metabolism > Energy metabolism

[Reductive pentose phosphate cycle (Calvin cycle) (module M00165, partly present)]
1. CO2 + D-Ribulose 1,5-bisphosphate => 3-Phospho-D-glycerate. Reaction R00024.
2. 3-Phospho-D-glycerate => 3-Phospho-D-glyceroyl phosphate. ATP + 3-Phospho-D-glycerate <=> ADP + 3-Phospho-D-glyceroyl phosphate (R01512, EC 2.7.2.3). Catalysed by phosphoglycerate kinase: Azoinq_03790.
3. 3-Phospho-D-glyceroyl phosphate => D-Glyceraldehyde 3-phosphate. D-Glyceraldehyde 3-phosphate + Orthophosphate + NAD+ <=> 3-Phospho-D-glyceroyl phosphate + NADH + H+ (R01061, EC 1.2.1.12). Catalysed by glyceraldehyde 3-phosphate dehydrogenase (phosphorylating): gap (Azoinq_03750).
4. D-Glyceraldehyde 3-phosphate <=> Glycerone phosphate (R01015, EC 5.3.1.1). Catalysed by triosephosphate isomerase (TIM): Azoinq_12145.
5. D-Glyceraldehyde 3-phosphate + Glycerone phosphate => D-Fructose 1,6-bisphosphate. D-Fructose 1,6-bisphosphate <=> Glycerone phosphate + D-Glyceraldehyde 3-phosphate (R01068, EC 4.1.2.13). Catalysed by fructose-bisphosphate aldolase, class II: Azoinq_03845.
6. D-Fructose 1,6-bisphosphate => D-Fructose 6-phosphate. D-Fructose 1,6-bisphosphate + H2O <=> D-Fructose 6-phosphate + Orthophosphate (R00762, EC 3.1.3.11). Catalysed by fructose-1,6-bisphosphatase I: Azoinq_03735.
7. D-Fructose 6-phosphate + D-Glyceraldehyde 3-phosphate <=> D-Erythrose 4-phosphate + D-Xylulose 5-phosphate (R01067, EC 2.2.1.1). Catalysed by transketolase: tkt (Azoinq_03745).
8. D-Erythrose 4-phosphate + Glycerone phosphate => Sedoheptulose 1,7-bisphosphate. Sedoheptulose 1,7-bisphosphate <=> Glycerone phosphate + D-Erythrose 4-phosphate (R01829, EC 4.1.2.13). Catalysed by fructose-bisphosphate aldolase, class II: Azoinq_03845.
9. From the product of step 7: D-Erythrose 4-phosphate + D-Fructose 6-phosphate => Sedoheptulose 7-phosphate + D-Glyceraldehyde 3-phosphate. Reaction R08575.
10. From the product of step 8: Sedoheptulose 1,7-bisphosphate => Sedoheptulose 7-phosphate. Reaction R01845.
11. Sedoheptulose 7-phosphate + D-Glyceraldehyde 3-phosphate <=> D-Ribose 5-phosphate + D-Xylulose 5-phosphate (R01641, EC 2.2.1.1). Catalysed by transketolase: tkt.
12. D-Ribose 5-phosphate <=> D-Ribulose 5-phosphate (R01056, EC 5.3.1.6). Catalysed by ribose 5-phosphate isomerase A: rpiA (Azoinq_03670).
13. From the product of step 11: D-Xylulose 5-phosphate => D-Ribulose 5-phosphate. D-Ribulose 5-phosphate <=> D-Xylulose 5-phosphate (R01529, EC 5.1.3.1). Catalysed by ribulose-phosphate 3-epimerase: rpe (Azoinq_04145).
14. D-Ribulose 5-phosphate => D-Ribulose 1,5-bisphosphate. ATP + D-Ribulose 5-phosphate <=> ADP + D-Ribulose 1,5-bisphosphate (R01523, EC 2.7.1.19). Catalysed by phosphoribulokinase: Azoinq_03740.

[Further reactions]
* Oxaloacetate => (S)-Malate. (S)-Malate + NAD+ <=> Oxaloacetate + NADH + H+ (R00342, EC 1.1.1.37). Catalysed by malate dehydrogenase: Azoinq_13515.
* (S)-Malate <=> Pyruvate + CO2. (S)-Malate + NADP+ <=> Pyruvate + CO2 + NADPH + H+ (R00216, EC 1.1.1.40). Catalysed by malate dehydrogenase (oxaloacetate-decarboxylating)(NADP+): Azoinq_08080, Azoinq_10520.
